Two-component system - Methylocaldum szegediense
KEGG pathway msze02020
Organism: Methylocaldum szegediense (Prokaryotes > Bacteria > other Gammaproteobacteria > Methylocaldum)
The steps and any description are KEGG's general ones. This genome's genes are matched to them by orthology.
Class: Environmental Information Processing > Signal transduction

Two-component signal transduction systems enable bacteria to sense, respond, and adapt to changes in their environment or in their intracellular state. Each two-component system consists of a sensor protein-histidine kinase (HK) and a response regulator (RR). In the prototypical two-component pathway, the sensor HK phosphorylates its own conserved His residue in response to a signal(s) in the environment. Subsequently, the phosphoryl group of HK is transferred onto a specific Asp residue on the RR. The activated RR can then effect changes in cellular physiology, often by regulating gene expression. Two-component pathways thus often enable cells to sense and respond to stimuli by inducing changes in transcription.

Interactions and regulation (reference wiring, genes placed by orthology):
Orthophosphate is linked to phoR (relation type not given).
phoR activates phoB by phosphorylation.
Magnesium cation is linked to MSZNOR_1927 [phoQ] (relation type not given).
MSZNOR_1927 [phoQ] activates phoP by phosphorylation.
Polymyxin B is linked to MSZNOR_1927 [phoQ] (relation type not given).
glnD activates glnB.
glnB activates glnL.
glnL activates glnG by phosphorylation.
glnG induces expression of glnA.
Nitrogen is linked to glnL and MSZNOR_1714 [ntrY] (relation type not given).
MSZNOR_1714 [ntrY] activates ntrX by phosphorylation.
ntrX induces expression of nifA.
MSZNOR_3525 [atoC] induces expression of yqeF.
MSZNOR_4330 [pilS] activates the complex of pilR + rpoN by phosphorylation.
The complex of pilR + rpoN induces expression of ecpC/MSZNOR_0936 [pilA].
MSZNOR_2107 [glrK]/MSZNOR_2573 [glrK] activates the complex of glrR + rpoN by phosphorylation.
The complex of MSZNOR_4057 [cheA] + MSZNOR_3531 [aer]/MSZNOR_3263 [mcp] + MSZNOR_4063 [cheW] activates cheY, cheB/MSZNOR_3160 [cheBR] and MSZNOR_1657 [cheV] by phosphorylation.
cheB/MSZNOR_3160 [cheBR] inhibits MSZNOR_3531 [aer]/MSZNOR_3263 [mcp] by demethylation.
cheR/MSZNOR_1093 [cheR]/MSZNOR_3160 [cheBR] activates MSZNOR_3531 [aer]/MSZNOR_3263 [mcp] by methylation.
MSZNOR_4031 [algZ] activates algR by phosphorylation.
todT induces expression of nifA.
zraR induces expression of fleS.
fleS activates fleR by phosphorylation.
rpoN induces expression of fleS.
MSZNOR_2183 [regB] activates actR by phosphorylation.
actR induces expression of nifA, petA, petB, petC, MSZNOR_1571 [cydA] and MSZNOR_1572 [cydB].
MSZNOR_1655 [flgM] inhibits fliA.

Genes:
phoR (MSZNOR_2841): sensor histidine kinase PhoR [K07636; EC 2.7.13.3]
phoB (MSZNOR_2842): DNA-binding transcriptional dual regulator PhoB [K07657]
MSZNOR_2769: phosphate transport system substrate-binding protein [K02040]
MSZNOR_2838: phosphate transport system substrate-binding protein [K02040]
MSZNOR_2840: phosphate transport system substrate-binding protein [K02040]
MSZNOR_1927: two-component system, OmpR family, sensor histidine kinase PhoQ [K07637; EC 2.7.13.3]
phoP (MSZNOR_1926): DNA-binding transcriptional dual regulator PhoP [K07660]
degP (MSZNOR_0241): Periplasmic serine endoprotease DegP [K04771; EC 3.4.21.107]
MSZNOR_1129: putative periplasmic serine endoprotease DegP-like [K04771; EC 3.4.21.107]
degQ (MSZNOR_1195): periplasmic serine endoprotease [K04771; EC 3.4.21.107]
msrP (MSZNOR_2609): protein-L-methionine sulfoxide reductase catalytic subunit MsrP [K07147; EC 1.8.-.-]
msrQ (MSZNOR_2608): Protein-methionine-sulfoxide reductase heme-binding subunit MsrQ [K17247]
MSZNOR_1214: protein of unknown function [K02402]
fliC (MSZNOR_4473): Flagellin [K02406]
fliA (MSZNOR_4054): RNA polymerase sigma factor FliA [K02405]
MSZNOR_2326: chemotaxis protein MotA [K02556]
MSZNOR_4059: chemotaxis protein MotA [K02556]
MSZNOR_3857: cytochrome c oxidase assembly protein subunit 15 [K02259; EC 1.17.99.9]
dnaA (MSZNOR_3119): chromosomal replication initiator protein DnaA [K02313]
MSZNOR_2915: triphosphoribosyl-dephospho-CoA synthase [K05966; EC 2.4.2.52]
MSZNOR_4031: two-component system, LytTR family, sensor histidine kinase AlgZ [K08082; EC 2.7.13.3]
algR (MSZNOR_4030): Positive alginate biosynthesis regulatory protein [K08083]
mxaY (MSZNOR_0551): methanol control sensor histidine kinase [K07675; EC 2.7.13.3]
exaE (MSZNOR_0549): Transcriptional activator protein ExaE [K07689]
gacA (MSZNOR_2129): Response regulator GacA [K07689]
csrA (MSZNOR_3634): carbon storage regulator [K03563]
glnD (MSZNOR_3616): PII uridylyltransferase/uridylyl removing enzyme [K00990; EC 2.7.7.59]
glnB (MSZNOR_2203): Nitrogen regulatory protein P-II 1 [K04751]
glnL (MSZNOR_4255): sensory histidine kinase NtrB [K07708; EC 2.7.13.3]
glnG (MSZNOR_4256): DNA-binding transcriptional dual regulator NtrC [K07712]
glnA (MSZNOR_4253): glutamine synthetase [K01915; EC 6.3.1.2]
MSZNOR_1714: two-component system, NtrC family, nitrogen regulation sensor histidine kinase NtrY [K13598; EC 2.7.13.3]
ntrX (MSZNOR_1713): Nitrogen assimilation regulatory protein NtrX [K13599]
nifA (MSZNOR_1011): Nif-specific regulatory protein [K02584]
MSZNOR_1469: Two-component system response regulator HydG [K07713]
MSZNOR_3525: sigma-54 dependent transcriptional regulator, acetoin dehydrogenase operon transcriptional activator AcoR [K07714]
yqeF (MSZNOR_0816): putative acyltransferase [K00626; EC 2.3.1.9]
MSZNOR_2336: phosphoglycerate transport regulatory protein PgtC [K08478]
MSZNOR_4330: two-component system, NtrC family, sensor histidine kinase PilS [K02668; EC 2.7.13.3]
pilR (MSZNOR_4329): Response regulator protein PilR [K02667]
rpoN (MSZNOR_3882): RNA polymerase, sigma 54 (sigma N) factor [K03092]
MSZNOR_0936: type IV pilus assembly protein PilA [K02650]
ecpC (MSZNOR_2179): Fimbrial protein EcpC [K02650]
MSZNOR_2107: two-component system, NtrC family, sensor histidine kinase GlrK [K07711; EC 2.7.13.3]
MSZNOR_2573: two-component system, NtrC family, sensor histidine kinase GlrK [K07711; EC 2.7.13.3]
glrR (MSZNOR_2105): DNA-binding transcriptional activator GlrR [K07715]
hyaA (MSZNOR_0440): hydrogenase 1 small subunit [K06282; EC 1.12.99.6]
hyaB (MSZNOR_0441): hydrogenase 1 large subunit [K06281; EC 1.12.99.6]
hyaC (MSZNOR_0443): hydrogenase 1 cytochrome b subunit [K03620]
MSZNOR_1093: CheR-type MCP methyltransferase [K00575; EC 2.1.1.80]
cheR (MSZNOR_1658): Chemotaxis protein methyltransferase Cher2 [K00575; EC 2.1.1.80]
cheR (MSZNOR_2606): putative methyltransferase Cher3 [K00575; EC 2.1.1.80]
MSZNOR_3160: two-component system, chemotaxis family, CheB/CheR fusion protein [K13924; EC 2.1.1.80, 3.1.1.61]
MSZNOR_3263: methyl-accepting chemotaxis protein [K03406]
MSZNOR_3531: methyl-accepting chemotaxis protein [K03776]
MSZNOR_4063: purine-binding chemotaxis protein CheW [K03408]
MSZNOR_4057: two-component system, chemotaxis family, sensor kinase CheA [K03407; EC 2.7.13.3]
cheY (MSZNOR_4055): chemotaxis protein CheY [K03413]
cheB (MSZNOR_2605): putative protein-glutamate methylesterase/protein-glutamine glutaminase [K03412; EC 3.1.1.61, 3.5.1.44]
cheB (MSZNOR_4058): Protein-glutamate methylesterase/protein-glutamine glutaminase of group 1 operon [K03412; EC 3.1.1.61, 3.5.1.44]
MSZNOR_1657: two-component system, chemotaxis family, chemotaxis protein CheV [K03415]
todT (MSZNOR_3662): Response regulator protein TodT [K14987]
zraR (MSZNOR_0711): DNA-binding transcriptional activator ZraR [K10941]
fleS (MSZNOR_0712): Sensor protein kinase FleS [K10942; EC 2.7.13.3]
fleR (MSZNOR_0713): Response regulator protein FleR [K10943]
crp (MSZNOR_2548): DNA-binding transcriptional dual regulator CRP [K10914]
MSZNOR_2975: CRP/FNR family transcriptional regulator, cyclic AMP receptor protein [K10914]
MSZNOR_2183: two-component system, sensor histidine kinase RegB [K15011; EC 2.7.13.3]
actR (MSZNOR_2182): Acid tolerance regulatory protein ActR [K15012]
petA (MSZNOR_2030): Ubiquinol-cytochrome c reductase iron-sulfur subunit [K00411; EC 7.1.1.8]
petB (MSZNOR_2029): Cytochrome b [K00412]
petC (MSZNOR_2028): Cytochrome c1 [K00413]
MSZNOR_1571: cytochrome bd ubiquinol oxidase subunit I [K00425; EC 7.1.1.7]
MSZNOR_1572: cytochrome bd ubiquinol oxidase subunit II [K00426; EC 7.1.1.7]
MSZNOR_3348: Protein CyaE [K12340]
tolC (MSZNOR_3868): Outer membrane protein TolC [K12340]
MSZNOR_0167: polysaccharide biosynthesis/export protein [K01991]
MSZNOR_1277: polysaccharide biosynthesis/export protein [K01991]
amsH (MSZNOR_2597): Amylovoran export outer membrane protein AmsH [K01991]
MSZNOR_3936: polysaccharide biosynthesis/export protein [K01991]
MSZNOR_4539: polysaccharide biosynthesis/export protein [K01991]
MSZNOR_4758: polysaccharide biosynthesis/export protein [K01991]
MSZNOR_0190: protein-tyrosine phosphatase [K25307; EC 3.1.3.48]
MSZNOR_2596: tyrosine-protein kinase Etk/Wzc [K16692; EC 2.7.10.3]
wecB (MSZNOR_1368): UDP-N-acetylglucosamine 2-epimerase [K01791; EC 5.1.3.14]
MSZNOR_1938: transmembrane sensor [K07165]
MSZNOR_1942: transmembrane sensor [K07165]
MSZNOR_4115: transmembrane sensor [K07165]
MSZNOR_4668: transmembrane sensor [K07165]
MSZNOR_1655: negative regulator of flagellin synthesis FlgM [K02398]
